A KEGG organism pathway
Organism: Nocardia iowensis (Prokaryotes > Bacteria > Actinomycetota > Nocardia)
Derived from the reference map by orthology, which does not show that the pathway is active here.

[Reactions]
Urea => CO2. Urea + H2O <=> CO2 + 2 Ammonia (R00131, EC 3.5.1.5). Catalysed by urease subunit alpha: KV110_20095; urease subunit beta: KV110_20090; urease subunit gamma: KV110_20085.
Urea => Urea-1-carboxylate. ATP + Urea + HCO3- <=> ADP + Orthophosphate + Urea-1-carboxylate (R00774, EC 6.3.4.6). Catalysed by urea/guanidine carboxylase: KV110_37025.
Urea-1-carboxylate => CO2. Urea-1-carboxylate + H2O <=> 2 CO2 + 2 Ammonia (R00005, EC 3.5.1.54). Catalysed by allophanate hydrolase: atzF (KV110_02245).
Urea => HCO3-. Urea + 2 H2O <=> HCO3- + 2 Ammonia (R13420, EC 3.5.1.5). Catalysed by urease subunit alpha: KV110_20095; urease subunit beta: KV110_20090; urease subunit gamma: KV110_20085.
Biuret => Urea-1-carboxylate. Biuret + H2O <=> Urea-1-carboxylate + Ammonia (R05563, EC 3.5.1.84). Catalysed by biuret amidohydrolase: KV110_04135.
ATP + Guanidine + HCO3- <=> ADP + Orthophosphate + Carboxyguanidine (R13626, EC 6.3.4.26). Catalysed by urea/guanidine carboxylase: KV110_37025.

The pathway described above: Atrazine degradation - Nocardia iowensis
KEGG pathway nie00791
Class: Metabolism > Xenobiotics biodegradation and metabolism
